A KEGG organism pathway
Organism: Brevundimonas goettingensis (Prokaryotes > Bacteria > Alphaproteobacteria > Brevundimonas)
Derived from the reference map by orthology, which does not show that the pathway is active here.

Genes
- IFJ75_16920: RNA pyrophosphohydrolase [K08311; EC 3.6.1.-]
- eno (IFJ75_06725): phosphopyruvate hydratase [K01689; EC 4.2.1.11]
- pnp (IFJ75_17625): polyribonucleotide nucleotidyltransferase [K00962; EC 2.7.7.8]
- IFJ75_00935: DEAD/DEAH box helicase [K11927; EC 5.6.2.7]
- rnr (IFJ75_02340): ribonuclease R [K12573; EC 3.1.13.1]
- IFJ75_10015: DEAD/DEAH box helicase [K05592; EC 5.6.2.7]
- recQ (IFJ75_00040): DNA helicase RecQ [K03654; EC 5.6.2.4]
- rho (IFJ75_17110): transcription termination factor Rho [K03628]
- IFJ75_07550: ribonuclease J [K12574; EC 3.1.-.-]
- dnaK (IFJ75_16015): molecular chaperone DnaK [K04043]
- groL (IFJ75_16195): chaperonin GroEL [K04077; EC 5.6.1.7]
- hfq (IFJ75_07730): RNA chaperone Hfq [K03666]
- IFJ75_06085: RNA degradosome polyphosphate kinase [K00937; EC 2.7.4.1]
- ppk2 (IFJ75_00860): polyphosphate kinase 2 [K22468; EC 2.7.4.34]
- IFJ75_11920: CCA tRNA nucleotidyltransferase [K00970; EC 2.7.7.19]

This pathway is RNA degradation - Brevundimonas goettingensis.
KEGG pathway bgoe03018
Class: Genetic Information Processing > Folding, sorting and degradation
